EMBL GEMs Microlunatus soli DSM 21800: Arginine and proline metabolism
Organism: Microlunatus soli DSM 21800
30 reactions and 32 genes.
The model file names no subsystems; reactions are grouped by the subsystem or pathway that their identifiers have in BiGG, VMH, KEGG or MetaCyc, so a group may be only a fragment of its pathway.

1. Acetylornithine deacetylase, EC 3.5.1.16
   N2-Acetyl-L-ornithine + H2O => Acetate + Ornithine  (cytosol)
   Genes: WP_091533191.1

2. Ornithine carbamoyltransferase, EC 2.1.3.3
   Carbamoyl phosphate + Ornithine <=> L-Citrulline + H+ + Phosphate  (cytosol)
   Genes: WP_091527427.1

3. Argininosuccinate synthase, EC 6.3.4.5
   L-Aspartate + ATP + L-Citrulline => AMP + N(omega)-(L-Arginino)succinate + H+ + Diphosphate  (cytosol)
   Genes: WP_091526628.1 or WP_091533398.1

4. Argininosuccinate lyase, EC 4.3.2.1
   N(omega)-(L-Arginino)succinate <=> L-Arginine + Fumarate  (cytosol)
   Genes: WP_091526628.1 or WP_091527429.1 or WP_091533398.1

5. Arginine decarboxylase, EC 4.1.1.19
   L-Arginine + H+ => Agmatine + CO2  (cytosol)
   Genes: WP_091519035.1

6. Agmatinase, EC 3.5.3.11
   Agmatine + H2O => Putrescine + Urea  (cytosol)
   Genes: WP_091527759.1

7. Putrescine Transaminase, EC 2.6.1.82
   2-Oxoglutarate + Putrescine => 4-Aminobutanal + L-Glutamate  (cytosol)
   Genes: WP_091529210.1

8. Aminobutyraldehyde dehydrogenase, EC 1.2.1.3
   4-Aminobutanal + H2O + NAD+ => 4-Aminobutanoate + 2 H+ + NADH  (cytosol)
   Genes: WP_091527113.1

9. 4-aminobutyrate transaminase, EC 2.6.1.19
   4-Aminobutanoate + 2-Oxoglutarate => L-Glutamate + Succinic semialdehyde  (cytosol)
   Genes: WP_091527130.1 or WP_091529210.1

10. N-acetylglutamate synthase, EC 2.3.1.1
   Acetyl-CoA + L-Glutamate => N-Acetyl-L-glutamate + CoA + H+  (cytosol)
   Genes: WP_091527424.1 or WP_091529969.1 or WP_091532761.1

11. Acetylglutamate kinase, EC 2.7.2.8
   N-Acetyl-L-glutamate + ATP => N-Acetyl-L-glutamyl 5-phosphate + ADP  (cytosol)
   Genes: WP_091527425.1

12. N-acetyl-g-glutamyl-phosphate reductase, EC 1.2.1.38
   N-Acetyl-L-glutamate 5-semialdehyde + NADP+ + Phosphate <=> N-Acetyl-L-glutamyl 5-phosphate + H+ + NADPH  (cytosol)
   Genes: WP_091527423.1

13. Acetylornithine transaminase, EC 2.6.1.11
   N2-Acetyl-L-ornithine + 2-Oxoglutarate <=> N-Acetyl-L-glutamate 5-semialdehyde + L-Glutamate  (cytosol)
   Genes: WP_091527426.1

14. N-acetylornithine deacetylase
   N-Acetyl-L-glutamate 5-semialdehyde + H2O => Acetate + L-Glutamate 5-semialdehyde  (cytosol)
   Genes: WP_091533191.1

15. L-glutamate 5-semialdehyde dehydratase (spontaneous)
   L-Glutamate 5-semialdehyde => 1-Pyrroline-5-carboxylate + H+ + H2O  (cytosol)
   Genes: none (spontaneous)

16. 1-pyrroline-5-carboxylate dehydrogenase, EC 1.5.1.12
   1-Pyrroline-5-carboxylate + 2 H2O + NAD+ => L-Glutamate + H+ + NADH  (cytosol)
   Genes: WP_091518690.1

17. Glutamate 5-kinase, EC 2.7.2.11
   ATP + L-Glutamate => ADP + L-Glutamate 5-phosphate  (cytosol)
   Genes: WP_091527597.1

18. Glutamate-5-semialdehyde dehydrogenase, EC 1.2.1.41
   L-Glutamate 5-phosphate + H+ + NADPH => L-Glutamate 5-semialdehyde + NADP+ + Phosphate  (cytosol)
   Genes: WP_091527624.1

19. Glutamate 5 semialdehyde dehydrogenase, EC 1.2.1.41
   L-Glutamate 5-phosphate + H+ + NADH => L-Glutamate 5-semialdehyde + NAD+ + Phosphate  (cytosol)
   Genes: WP_091527624.1

20. Pyrroline-5-carboxylate reductase, EC 1.5.1.2
   1-Pyrroline-5-carboxylate + 2 H+ + NADPH => NADP+ + L-Proline  (cytosol)
   Genes: WP_091532208.1

21. Proline dehydrogenase, EC 1.5.99.8
   FAD + L-Proline => 1-Pyrroline-5-carboxylate + FADH2 + H+  (cytosol)
   Genes: WP_091523713.1

22. Pyrroline-5-carboxylate reductase(nadh), EC 1.5.99.8
   1-Pyrroline-5-carboxylate + 2 H+ + NADH => NAD+ + L-Proline  (cytosol)
   Genes: WP_091532208.1

23. Gamma-hydroxybutyrate dehydrogenase (NADH), EC 1.1.1.61
   H+ + NADH + Succinic semialdehyde <=> Gamma-hydroxybutyrate + NAD+  (cytosol)
   Genes: WP_091525225.1

24. Succinate-semialdehyde dehydrogenase (NAD), EC 1.2.1.24
   H2O + NAD+ + Succinic semialdehyde => 2 H+ + NADH + Succinate  (cytosol)
   Genes: WP_091529208.1 or WP_091532892.1

25. Succinate-semialdehyde dehydrogenase (NADP), EC 1.2.1.79
   H2O + NADP+ + Succinic semialdehyde => 2 H+ + NADPH + Succinate  (cytosol)
   Genes: WP_091521031.1 or WP_091525952.1 or WP_091527280.1 or WP_091529208.1

26. Ornithine cyclodeaminase, EC 4.3.1.12
   Ornithine => Ammonium + L-Proline  (cytosol)
   Genes: WP_091529193.1

27. Ornithine Decarboxylase, EC 4.1.1.17
   H+ + Ornithine => CO2 + Putrescine  (cytosol)
   Genes: WP_091519035.1

28. Ornithine transaminase, EC 2.6.1.13
   2-Oxoglutarate + Ornithine => L-Glutamate + L-Glutamate 5-semialdehyde  (cytosol)
   Genes: WP_091532082.1

29. Aminopeptidase (pro-gly)
   H2O + L-Prolinylglycine => Glycine + L-Proline  (cytosol)
   Genes: WP_091520860.1

30. Carbamoyl-phosphate synthase (glutamine-hydrolysing), EC 6.3.5.5
   2 ATP + L-Glutamine + H2O + Bicarbonate => 2 ADP + Carbamoyl phosphate + L-Glutamate + 2 H+ + Phosphate  (cytosol)
   Genes: WP_091531051.1 or WP_091531054.1